Organism: Cohaesibacter marisflavi. Proteins placed by automatic annotation (unreviewed entries).

Sub-pathway: cob(II)yrinate a,c-diamide from precorrin-2 (aerobic route)
Step 9 of 10: hydrogenobyrinic acid a,c-diamide synthase (glutamine-hydrolyzing) (EC 6.3.5.9). Genes: cobB (SAMN04488056_101595, A0A1I5ASD7)
  hydrogenobyrinate + 2 L-glutamine + 2 ATP + 2 H2O = hydrogenobyrinate a,c-diamide + 2 L-glutamate + 2 ADP + 2 phosphate + 2 H(+) [RHEA:12544]

Sub-pathway: cob(II)yrinate a,c-diamide from sirohydrochlorin (anaerobic route)
Step 6 of 10: cobalt-precorrin-5B (C(1))-methyltransferase (EC 2.1.1.195). Genes: cbiD (SAMN04488056_101597, A0A1I5ASL2)
  Co-precorrin-5B + S-adenosyl-L-methionine = Co-precorrin-6A + S-adenosyl-L-homocysteine [RHEA:26285]

Sub-pathway: adenosylcobalamin from cob(II)yrinate a,c-diamide
Step 2 of 7: corrinoid adenosyltransferase (EC 2.5.1.17). Genes: SAMN04488056_10962 (A0A1I5IL92)
  2 cob(II)yrinate a,c diamide + reduced [electron-transfer flavoprotein] + 2 ATP = 2 adenosylcob(III)yrinate a,c-diamide + 2 triphosphate + oxidized [electron-transfer flavoprotein] + 3 H(+) [RHEA:11528]
  2 cob(II)alamin + reduced [electron-transfer flavoprotein] + 2 ATP = 2 adenosylcob(III)alamin + 2 triphosphate + oxidized [electron-transfer flavoprotein] + 3 H(+) [RHEA:28671]
Step 2 of 7: corrinoid adenosyltransferase (EC 2.5.1.17). Genes: SAMN04488056_101582 (A0A1I5ARC8)
  2 cob(II)alamin + reduced [electron-transfer flavoprotein] + 2 ATP = 2 adenosylcob(III)alamin + 2 triphosphate + oxidized [electron-transfer flavoprotein] + 3 H(+) [RHEA:28671]
  2 cob(II)yrinate a,c diamide + reduced [electron-transfer flavoprotein] + 2 ATP = 2 adenosylcob(III)yrinate a,c-diamide + 2 triphosphate + oxidized [electron-transfer flavoprotein] + 3 H(+) [RHEA:11528]
Step 5 of 7: adenosylcobinamide-phosphate guanylyltransferase (EC 2.7.7.62); adenosylcobinamide kinase (EC 2.7.1.156). Genes: SAMN04488056_108148 (A0A1I5IB90)
  adenosylcob(III)inamide phosphate + GTP + H(+) = adenosylcob(III)inamide-GDP + diphosphate [RHEA:22712]
  adenosylcob(III)inamide + GTP = adenosylcob(III)inamide phosphate + GDP + H(+) [RHEA:15765]
  adenosylcob(III)inamide + ATP = adenosylcob(III)inamide phosphate + ADP + H(+) [RHEA:15769]
Step 7 of 7: adenosylcobinamide-GDP ribazoletransferase (EC 2.7.8.26). Genes: cobS (SAMN04488056_101611, A0A1I5ATZ3)
  alpha-ribazole + adenosylcob(III)inamide-GDP = adenosylcob(III)alamin + GMP + H(+) [RHEA:16049]
  alpha-ribazole 5'-phosphate + adenosylcob(III)inamide-GDP = adenosylcob(III)alamin 5'-phosphate + GMP + H(+) [RHEA:23560]

Not placed at a step:
Member: threonine-phosphate decarboxylase (EC 4.1.1.81). Genes: SAMN04488056_108146 (A0A1I5I9Z4)
  O-phospho-L-threonine + H(+) = (R)-1-aminopropan-2-yl phosphate + CO2 [RHEA:11492]
Other members. Genes: SAMN04488056_101590 (A0A1I5ARU1), SAMN04488056_101591 (A0A1I5ARX6), SAMN04488056_101592 (A0A1I5AS09), SAMN04488056_101593 (A0A1I5AS44), SAMN04488056_101594 (A0A1I5AS84), SAMN04488056_101598 (A0A1I5ASP3), cobQ (SAMN04488056_101599, A0A1I5ASS3), cobD (SAMN04488056_108147, A0A1I5IA16)

Pathway: adenosylcobalamin biosynthesis (cofactor biosynthesis) in Cohaesibacter marisflavi.
